Pathway: Cobalamin transport and metabolism - Hymenobacter swuensis
KEGG pathway hsw04980
Organism: Hymenobacter swuensis (Prokaryotes > Bacteria > Bacteroidota > Hymenobacter)
The steps and any description are KEGG's general ones. This genome's genes are matched to them by orthology.
Class: Organismal Systems > Digestive system

## Interactions and regulation (reference wiring, genes placed by orthology)
Hsw_3160 [MMAB]/Hsw_PA0255 [MMAB] activates Cob(II)alamin by binding.
Cobamide coenzyme activates Hsw_3188 [MUT]/Hsw_3189 [MUT].
Cobamide coenzyme binds Hsw_3207 [MMAA].
Hsw_3207 [MMAA] binds Hsw_3188 [MUT]/Hsw_3189 [MUT].

## Genes
Hsw_3160: ATP/cobalamin adenosyltransferase [K00798; EC 2.5.1.17]
Hsw_PA0255: ATP/cobalamin adenosyltransferase [K00798; EC 2.5.1.17]
Hsw_3207: membrane ATPase/protein kinase [K07588; EC 3.6.5.-]
Hsw_3188: hypothetical protein [K01847; EC 5.4.99.2]
Hsw_3189: methylmalonyl-CoA mutase [K01847; EC 5.4.99.2]
Hsw_4039: methionine synthase [K00548; EC 2.1.1.13]
